# Lipopolysaccharide biosynthesis - Empedobacter brevis
KEGG pathway ebv00540
Organism: Empedobacter brevis (Prokaryotes > Bacteria > Bacteroidota > Empedobacter)
Derived from the reference map by orthology, which does not show that the pathway is active here.
Class: Metabolism > Glycan biosynthesis and metabolism

KDO2-lipid A biosynthesis, Raetz pathway, LpxL-LpxM type (module M00060, partly present):
(1) UDP-N-acetyl-alpha-D-glucosamine => UDP-3-O-(3-hydroxytetradecanoyl)-N-acetylglucosamine. (3R)-3-Hydroxytetradecanoyl-[acyl-carrier protein] + UDP-N-acetyl-alpha-D-glucosamine <=> Acyl-carrier protein + UDP-3-O-(3-hydroxytetradecanoyl)-N-acetylglucosamine (R04567, EC 2.3.1.129). Catalysed by UDP-N-acetylglucosamine acyltransferase: lpxA (F0358_11535).
(2) UDP-3-O-(3-hydroxytetradecanoyl)-N-acetylglucosamine => UDP-3-O-(3-hydroxytetradecanoyl)-D-glucosamine. UDP-3-O-(3-hydroxytetradecanoyl)-N-acetylglucosamine + H2O <=> UDP-3-O-(3-hydroxytetradecanoyl)-D-glucosamine + Acetate (R04587, EC 3.5.1.108). Catalysed by UDP-3-O-[3-hydroxymyristoyl] N-acetylglucosamine deacetylase / 3-hydroxyacyl-[acyl-carrier-protein] dehydratase: F0358_11530.
(3) UDP-3-O-(3-hydroxytetradecanoyl)-D-glucosamine => UDP-2,3-bis(3-hydroxytetradecanoyl)glucosamine. UDP-3-O-(3-hydroxytetradecanoyl)-D-glucosamine + (3R)-3-Hydroxytetradecanoyl-[acyl-carrier protein] <=> UDP-2,3-bis(3-hydroxytetradecanoyl)glucosamine + Acyl-carrier protein (R04550, EC 2.3.1.191). Catalysed by UDP-3-O-[3-hydroxymyristoyl] glucosamine N-acyltransferase: F0358_00115, lpxD (F0358_11525).
(4) UDP-2,3-bis(3-hydroxytetradecanoyl)glucosamine => Lipid X. UDP-2,3-bis(3-hydroxytetradecanoyl)glucosamine + H2O <=> UMP + Lipid X (R04549, EC 3.6.1.54). Catalysed by UDP-2,3-diacylglucosamine hydrolase: F0358_04370.
(5) UDP-2,3-bis(3-hydroxytetradecanoyl)glucosamine + Lipid X => Lipid A disaccharide. UDP-2,3-bis(3-hydroxytetradecanoyl)glucosamine + Lipid X <=> UDP + Lipid A disaccharide (R04606, EC 2.4.1.182). Catalysed by lipid-A-disaccharide synthase: lpxB (F0358_05395).
(6) Lipid A disaccharide => 2,3,2'3'-Tetrakis(3-hydroxytetradecanoyl)-D-glucosaminyl-1,6-beta-D-glucosamine 1,4'-bisphosphate. ATP + Lipid A disaccharide <=> ADP + 2,3,2'3'-Tetrakis(3-hydroxytetradecanoyl)-D-glucosaminyl-1,6-beta-D-glucosamine 1,4'-bisphosphate (R04657, EC 2.7.1.130). Catalysed by tetraacyldisaccharide 4'-kinase: lpxK (F0358_11385).
(7) 2,3,2'3'-Tetrakis(3-hydroxytetradecanoyl)-D-glucosaminyl-1,6-beta-D-glucosamine 1,4'-bisphosphate => 3-Deoxy-D-manno-octulosonyl-lipid IV(A). 2,3,2'3'-Tetrakis(3-hydroxytetradecanoyl)-D-glucosaminyl-1,6-beta-D-glucosamine 1,4'-bisphosphate + CMP-3-deoxy-D-manno-octulosonate <=> 3-Deoxy-D-manno-octulosonyl-lipid IV(A) + CMP (R04658, EC 2.4.99.12). Catalysed by 3-deoxy-D-manno-octulosonic-acid transferase: F0358_08115.
(8) 3-Deoxy-D-manno-octulosonyl-lipid IV(A) => KDO2-lipid IVA. 3-Deoxy-D-manno-octulosonyl-lipid IV(A) + CMP-3-deoxy-D-manno-octulosonate <=> KDO2-lipid IVA + CMP (R05074, EC 2.4.99.13). Catalysed by 3-deoxy-D-manno-octulosonic-acid transferase: F0358_08115.
(9) KDO2-lipid IVA => Lauroyl-KDO2-lipid IV(A). Reaction R05146. No gene is listed for this step.
(10) Lauroyl-KDO2-lipid IV(A) => KDO2-lipid A. Reaction R05075. No gene is listed for this step.

Further reactions:
  3-Deoxy-D-manno-octulosonyl-lipid IV(A) + CMP-3-deoxy-D-manno-octulosonate <=> Di[3-deoxy-D-manno-octulosonyl]-lipid IV(A) + CMP (R06285, EC 2.4.99.13). Catalysed by 3-deoxy-D-manno-octulosonic-acid transferase: F0358_08115.

Other genes on the map:
  F0358_02410: lipid
